Organism: Aquella oligotrophica. Proteins placed by automatic annotation (unreviewed entries).

Sub-pathway: protein N(6)-(lipoyl)lysine from octanoyl-[acyl-carrier-protein]
Step 1 of 2: lipoyl(octanoyl) transferase (EC 2.3.1.181). Genes: lipB (CUN60_10790, A0A2I7N8H7)
  octanoyl-[ACP] + L-lysyl-[protein] = N(6)-octanoyl-L-lysyl-[protein] + holo-[ACP] + H(+) [RHEA:17665]
Step 2 of 2: lipoyl synthase (EC 2.8.1.8). Genes: lipA (CUN60_01175, A0A2I7N3E9)
  [[Fe-S] cluster scaffold protein carrying a second [4Fe-4S](2+) cluster] + N(6)-octanoyl-L-lysyl-[protein] + 2 oxidized [2Fe-2S]-[ferredoxin] + 2 S-adenosyl-L-methionine + 4 H(+) = [[Fe-S] cluster scaffold protein] + N(6)-[(R)-dihydrolipoyl]-L-lysyl-[protein] + 4 Fe(3+) + 2 hydrogen sulfide + 2 5'-deoxyadenosine + 2 L-methionine + 2 reduced [2Fe-2S]-[ferredoxin] [RHEA:16585]

Pathway: protein lipoylation via endogenous pathway (protein modification) in Aquella oligotrophica.
